EMBL GEMs Pontibacter actiniarum DSM 19842, a genome-scale metabolic model of Pontibacter actiniarum DSM 19842: subsystems with one or two reactions
The model file names no subsystems; reactions are grouped by the subsystem or pathway that their identifiers have in BiGG, VMH, KEGG or MetaCyc, so a group may be only a fragment of its pathway.

Ubiquinone and other terpenoid-quinone biosynthesis
- 2-Oxoglutarate + H+ + Isochorismate -> 2-Succinyl-6-hydroxy-2,4-cyclohexadiene-1-carboxylate + CO2 + Pyruvate in the cytosol. 2 succinyl 6 hydroxy 2 4 cyclohexadiene 1 carboxylate synthase (EC 2.2.1.9, 2.5.1.64, 4.1.1.71), encoded by WP_025606435.1.

Benzoate degradation
- CoA + 3-Oxoadipyl-CoA -> Acetyl-CoA + Succinyl-CoA in the cytosol. 3-oxoadipyl-CoA thiolase (EC 2.3.1.174), no gene assigned.

Urea cycle and metabolism of amino groups
- 4-Aminobutanal + H2O + NADP+ -> 4-Aminobutanoate + 2 H+ + NADPH in the cytosol. 4-Aminobutyraldehyde:NAD+ oxidoreductase (EC 1.2.1.3), encoded by WP_025605309.1.

Propanoate metabolism
- ATP + CoA + Propionate (n-C3:0) -> AMP + Propanoyl-CoA + Diphosphate in the cytosol. Acetyl-CoA synthase (propionate) (EC 6.2.1.17), encoded by WP_071784642.1.
- ATP + Bicarbonate + Propanoyl-CoA -> ADP + H+ + (S)-Methylmalonyl-CoA + Phosphate in the cytosol. Propionyl-CoA carboxylase (EC 6.4.1.3), encoded by WP_025607793.1.

Pyruvate Met
- Acetyl phosphate + H2O -> Acetate + H+ + Phosphate in the cytosol. Acylphosphatase (2) (EC 3.6.1.7), encoded by WP_025608841.1.

Nucleotides
- DAMP + DATP <-> 2 DADP in the cytosol. Adenylate kinase (d form), encoded by WP_025607874.1.
- ATP + H+ + Sulfate -> Adenosine 5'-phosphosulfate + Diphosphate in the cytosol. Sulfate adenylyltransferase (EC 2.7.7.4), encoded by WP_025604302.1 and WP_036775047.1.

Coenzymes and prosthetic groups
- 5-amino-1-(5-phospho-D-ribosyl)imidazole + H2O -> 4-Amino-5-hydroxymethyl-2-methylpyrimidine + Glycolaldehyde + 0.5 O2 + Phosphate in the cytosol. 4 amino 5 hydroxymethyl 2 methylpyrimidine synthetase, encoded by WP_025609278.1.

IMP Biosynthesis
- 5-amino-1-(5-phospho-D-ribosyl)imidazole + CO2 <-> 5-amino-1-(5-phospho-D-ribosyl)imidazole-4-carboxylate + H+ in the cytosol. Phosphoribosylaminoimidazole carboxylase (EC 4.1.1.21), encoded by WP_025607647.1 and WP_025607649.1.

Glycerolipid metabolism
- D-Glyceraldehyde + H+ + NADPH -> Glycerol + NADP+ in the cytosol. Alcohol dehydrogenase  glycerol  NADP (EC 1.1.1.72), encoded by WP_025609452.1.
- D-Glyceraldehyde + H2O + NAD+ -> (R)-Glycerate + 2 H+ + NADH in the cytosol. D-Glyceraldehyde dehydrogenase (EC 1.2.1.3), encoded by WP_025605309.1 or WP_025606568.1 or WP_025607902.1.

Redox Metabolism
- Formaldehyde + H2O + NAD+ -> Formate + 2 H+ + NADH in the cytosol. Aldehyde dehydrogenase  formaldehyde  NAD (EC 1.2.1.46), encoded by WP_025605863.1 or WP_025607902.1.

Tryptophan metabolism
- H2O + NAD+ + Indole 3 acetaldehyde -> 2 H+ + NADH + Indole 3 acetate in the cytosol. Aldehyde dehydrogenase (indole-3-acetaldehyde, NAD) (EC 1.2.1.3), encoded by WP_025606568.1.
- 2-Oxoglutarate + L-Tryptophan <-> L-Glutamate + Indolepyruvate in the cytosol. Tryptophan transaminase (EC 2.6.1.27), encoded by WP_084196149.1.

Ubiquinone Biosynthesis
- 2-Demethylmenaquinone 8 + S-Adenosyl-L-methionine + H+ -> S-Adenosyl-L-homocysteine + Menaquinol 8 in the cytosol. S-adenosylmethione:2-demthylmenaquinone methyltransferase (menaquinone 8), encoded by WP_025607953.1.

Starch metabolism
- 199 H2O + Amylose (n=300 repeat units, alpha-1,4-glc) -> 100 D-Glucose + 100 Maltose in the extracellular space. Amylose hydrolysis by alpha-1,4-amylase, encoded by WP_025605917.1.

Phenylalanine, tyrosine and tryptophan biosynthesis
- Chorismate + Ammonium -> Anthranilate + H+ + H2O + Pyruvate in the cytosol. Anthranilate synthase 2 (EC 4.1.3.27), encoded by WP_025605154.1 and WP_025605155.1.

Urea cycle/amino group metabolism
- L-Arginine + H2O -> Ornithine + Urea in the cytosol. Arginase (EC 3.5.3.1), encoded by WP_025604069.1.

Butanoate metabolism
- NAD+ + R R 2 3 Butanediol <-> H+ + NADH + R Acetoin in the cytosol. R R  butanediol dehydrogenase (EC 1.1.1.4), encoded by WP_025603810.1.
- CO2 + H2O <-> H+ + Bicarbonate in the cytosol. HCO3 equilibration reaction (EC 4.2.1.1), encoded by WP_025604119.1 or WP_025604333.1 or WP_025604335.1 (can also be spontaneous).

cyanophycin metabolism
- 2 H2O + Cyanophycin (multi-Larginyl-poli [L--aspartic acid]) polimer (n+2) -> L-Arginine + L-Aspartate + Cyanophycin (multi-Larginyl-poli [L--aspartic acid]) polimer (n) in the cytosol. Cyanophycinase, encoded by WP_025604847.1.
- L-Arginine + L-Aspartate + 2 ATP + Cyanophycin (multi-Larginyl-poli [L--aspartic acid]) polimer (n) -> 2 ADP + 2 H+ + 2 Phosphate + Cyanophycin (multi-Larginyl-poli [L--aspartic acid]) polimer (n+2) in the cytosol. Cyanophycin sinthetase, encoded by WP_025605039.1.

Purine metabolism
- ATP + Deoxyadenosine -> ADP + DAMP + H+ in the cytosol. Deoxyadenosine kinase (EC 2.7.1.76), encoded by WP_025607732.1.

Folate biosynthesis
- Dihydroneopterin -> Glycolaldehyde + 2 Amino 4 hydroxy 6 hydroxymethyl 7 8 dihydropteridine in the cytosol. Dihydroneopterin aldolase, encoded by WP_025607057.1 or WP_025609327.1.
- Chorismate + Ammonium -> 4-amino-4-deoxychorismate + H2O in the cytosol. PABB (EC 2.6.1.85), encoded by WP_025605236.1.

UTP/CTP de novo Synthesis
- (S)-Dihydroorotate + Menaquinone 6 <-> Orotate + Menaquinol 6 in the cytosol. DHORD3 (EC 1.3.3.1), encoded by WP_025609521.1.

Phenylacetyl-CoA pathway
- CoA + 2 H2O + 1,2-Dihydroxy-1,2-dihydrophenylacetyl-CoA -> (3S)-3-Hydroxyadipyl-CoA + Acetyl-CoA + H+ + H2 in the cytosol. 1,2-Dihydroxy-1,2-dihydrophenylacetyl-CoA Hydratase/Isomerase/Ketothiolase complex, no gene assigned.

Tetrahydrobiopterin
- H+ + NADH + 6,7-Dihydrobiopterin -> NAD+ + Tetrahydrobiopterin in the cytosol. 6,7-dihydropteridine reductase (EC 1.5.1.34), encoded by WP_025606740.1.

Phosphate and sulfur
- O2 + Flavin mononucleotide reduced + Hexanesulfonate -> FMN + H+ + H2O + Sulfite + Hexanal in the cytosol. FMN dependent monooxygenase  hexanesulfonate, no gene assigned.
- O2 + Taurine + Flavin mononucleotide reduced -> FMN + H+ + H2O + Sulfite + Aminoacetaldehyde in the cytosol. FMN dependent monooxygenase  taurine, no gene assigned.

Energy Metabolism
- 2 Fe3+ [extracellular space] + Ubiquinol [cytosol] -> 2 Fe2+ [extracellular space] + 2 H+ [extracellular space] + Ubiquinone [cytosol]. Quinon:iron(III) oxidoreductase, no gene assigned.
- 3 H+ [cytosol] + NADH [cytosol] + Ubiquinone [cytosol] -> NAD+ [cytosol] + 2 H+ [extracellular space] + Ubiquinol [cytosol]. NADH dehydrogenase, encoded by WP_025608072.1.

Galactose metabolism
- Alpha-D-Galactose 1-phosphate + H+ + UTP <-> Diphosphate + UDPgalactose in the cytosol. Galactose 1 phosphate uridylyltransferase (EC 2.7.7.64), no gene assigned.

Glycine, serine and threonine metabolism
- Glycine + H+ + Lipoylprotein -> CO2 + S Aminomethyldihydrolipoylprotein in the cytosol. Glycine-cleavage complex (EC 1.4.4.2), no gene assigned.

One carbon pool by folate
- 5,6,7,8-Tetrahydrofolate + S Aminomethyldihydrolipoylprotein -> 5,10-Methylenetetrahydrofolate + Ammonium + Dihydrolipolprotein in the cytosol. Glycine cleavage complex (EC 2.1.2.10), encoded by WP_025609386.1 or (WP_025608136.1 and WP_025609386.1).

Membrane Metabolism
- 5 L Glutamyl L alanine -> L-Alanine + 5-Oxoproline in the cytosol. GGLUCT2, no gene assigned.

Glucan Metabolism
- 3 H2O + Beta-1,3/1,4-glucan (Barley, n=4, Glc beta1->3,4 Glc) -> 4 D-Glucose in the cytosol. Glucan hydrolysis by beta-1,4- and beta-1,3 glucosidase, encoded by WP_051364433.1 or WP_071784596.1.
- 5 H2O + Beta-1,3/1,4-glucan (Barley, n=6, Glc beta1->3,4 Glc) -> 6 D-Glucose in the cytosol. Glucan hydrolysis by beta-1,4- and beta-1,3 glucosidase, encoded by WP_051364433.1 or WP_071784596.1.

Glyoxylate and dicarboxylate metabolism
- Glycolate + O2 -> Glyoxylate + Hydrogen peroxide in the cytosol. Glycolate oxidase (EC 1.1.3.15), encoded by WP_025607886.1.
- Glyoxylate + H2O + NAD+ -> 2 H+ + NADH + Oxalate in the cytosol. Glyoxylate oxidase, encoded by WP_025605309.1 or WP_025607902.1.

Glyoxylate Metabolism
- Glyoxylate + H+ + NADH -> Glycolate + NAD+ in the cytosol. Glycolate dehydrogenase (NAD) (EC 1.1.1.79), encoded by WP_025604581.1.
- Glyoxylate + H+ + NADPH -> Glycolate + NADP+ in the cytosol. Glycolate dehydrogenase (NADP) (EC 1.1.1.79), encoded by WP_025604581.1.

Glycogen Metabolism
- 1124 H2O + Glycogen (n=1500 repeat units) (glc alpha 1,4/6 glc) -> 750 D-Glucose + 375 Maltose in the extracellular space. Glycogen hydrolysis by samylases, encoded by WP_025605917.1.

Calvin cycle/Pentose phosphate pathway
- (R)-S-Lactoylglutathione <-> Reduced glutathione + Methylglyoxal in the cytosol. Glyoxalase I; Ni-dependent (EC 4.4.1.5), no gene assigned.

Glutathione metabolism
- 2 Reduced glutathione + Hydrogen peroxide -> Oxidized glutathione + 2 H2O in the cytosol. Glutathione peridoxase (EC 1.11.1.9), encoded by WP_036775094.1.
- ATP + 2 H2O + 5-Oxoproline -> ADP + L-Glutamate + H+ + Phosphate in the cytosol. 5-Oxoproline amidohydrolase (ATP-hydrolysing) (ir) (EC 3.5.2.9), no gene assigned.

Other Amino Acid Metabolism
- L-Alanine + Reduced glutathione -> Cys-Gly + 5 L Glutamyl L alanine in the cytosol. G glutamyltransferase (EC 2.3.2.2), encoded by WP_025607819.1.

Citrate cycle (TCA cycle)
- Isocitrate + NAD+ <-> 2-Oxoglutarate + CO2 + NADH in the cytosol. Isocitrate dehydrogenase (NAD) (EC 1.1.1.41), encoded by WP_025608754.1.

Channel-type facilitator
- Potassium [cytosol] + H+ [extracellular space] -> H+ [cytosol] + Potassium [extracellular space]. Potassium transport out via proton antiport, encoded by WP_025605574.1 or WP_025605576.1 or WP_025605578.1 or WP_025605580.1 or WP_025605583.1 or WP_036775683.1.

Laminarine Metabolism
- H2O + Laminaribiose -> 2 D-Glucose in the cytosol. Laminaribiase, encoded by WP_071784596.1.
- 14 H2O + Laminarin (n=30 repeat units, beta -1,3 glc) -> 15 Laminaribiose in the extracellular space. Laminarinase (extracellular), encoded by WP_051364433.1.

Fructose and mannose metabolism
- GTP + H+ + D-Mannose 1-phosphate -> GDP-D-mannose + Diphosphate in the cytosol. Mannose 1 phosphate guanylyltransferase (EC 2.7.7.13), encoded by WP_025604461.1 or WP_025607598.1.
- NAD+ + D-Sorbitol -> D-Fructose + H+ + NADH in the cytosol. D sorbitol dehydrogenase  D fructose producing (EC 1.1.1.15), encoded by WP_025607503.1.

Inositol phosphate metabolism
- D-Glucose 6-phosphate -> 1D-myo-Inositol 1-phosphate in the cytosol. Myo Inositol 1 phosphate synthase (EC 5.5.1.4), encoded by WP_025605821.1.

1 2 Propanediol Catabolism
- CoA + NAD+ + Propanal <-> H+ + NADH + Propanoyl-CoA in the cytosol. Methylmalonate-semialdehyde dehydrogenase (propanol) (EC 1.2.1.87), no gene assigned.

Nicotinate and nicotinamide metabolism
- H+ + Nicotinate + 5-Phospho-alpha-D-ribose 1-diphosphate -> Nicotinate D-ribonucleotide + Diphosphate in the cytosol. NAPRTase (EC 2.4.2.11), encoded by WP_025604236.1.

Other
- H+ + Ammonia <-> Ammonium in the cytosol. Ammomnium proton dissociation, spontaneous (no gene).

Biomass and maintenance functions
- ATP + H2O -> ADP + H+ + Phosphate in the cytosol. Nucleoside-triphosphatase (ATP) (EC 3.6.4.9), encoded by WP_025607645.1 or WP_025609201.1 or WP_025609417.1.
- ATP + H2O -> ADP + H+ + Phosphate in the cytosol. ATP maintenance requirement (EC 3.6.1.15, 3.6.1.3, 3.6.1.5), spontaneous (no gene).

Nitrite metabolism
- Nitrate + Reduced thioredoxin -> H2O + Nitrite + Oxidized thioredoxin in the cytosol. NTRARz, encoded by WP_025609426.1.

Aromatic Acid Breakdown
- Phenylacetic acid [extracellular space] <-> Phenylacetic acid [periplasm]. Phenylacetic acid transport via outer membrane porin, encoded by WP_025605313.1.

Gluconeogenesis
- H+ + Pyruvate + Lipoamide -> CO2 + S-Acetyldihydrolipoamide in the cytosol. Pyruvate dehydrogenase (lipoamide) (EC 1.2.4.1), encoded by WP_025604176.1.
- CoA + S-Acetyldihydrolipoamide <-> Acetyl-CoA + Dihydrolipoamide in the cytosol. Pyruvate dehydrogenase (dihydrolipoamide) reversible (EC 2.3.1.12), no gene assigned.

Phenylalanine metabolism
- H2 + O2 + Phenylacetyl-CoA -> 1,2-Dihydroxy-1,2-dihydrophenylacetyl-CoA in the cytosol. Phenylacetyl-CoA oxygenase/reductase, encoded by WP_025607118.1 and WP_025607120.1 and WP_025607122.1 and WP_025607124.1 and WP_025607129.1.

Homogentisate Pathway
- O2 + L-Phenylalanine + Tetrahydrobiopterin -> H2O + L-Tyrosine + 6,7-Dihydrobiopterin in the cytosol. L-Phenylalanine,tetrahydrobiopterin:oxygen oxidoreductase (4-hydroxylating) Phenylalanine, tyrosine and tryptophan biosynthesis EC:1.14.16.1, encoded by WP_025604081.1.

Respiration
- ATP + Diphosphate -> ADP + Inorganic triphosphate in the cytosol. Polyphosphate kinase, encoded by WP_025607205.1 or WP_025608352.1.
- ATP + Phosphate -> ADP + Diphosphate in the cytosol. Polyphosphate kinase, encoded by WP_025608352.1.

CoA Biosynthesis
- D-4'-Phosphopantothenate + ATP + L-Cysteine -> N-((R)-4-Phosphopantothenoyl)-L-cysteine + AMP + H+ + Diphosphate in the cytosol. 4'-Phosphopantothenate:L-cysteine ligase (EC 6.3.2.5), no gene assigned.

Vitamin B6 metabolism
- O2 + Pyridoxine -> Hydrogen peroxide + Pyridoxal in the cytosol. Pyridoxine oxidase (EC 1.4.3.5), encoded by WP_025605333.1 or WP_025608460.1.

Pyridoxine Metabolism
- 2 Hydrogen peroxide + Pyridoxamine -> 2 H2O + Ammonium + 0.5 O2 + Pyridoxal in the cytosol. Pyridoxal oxidase (EC 1.4.3.5), encoded by WP_025605333.1.

Alternate Carbon source
- H2O + Raffinose -> D-Fructose + Melibiose in the periplasm. Raffinose hydrolase (EC 3.2.1.26), no gene assigned.

Pentose and glucuronate interconversions
- H+ [extracellular space] + Ribitol [extracellular space] -> H+ [cytosol] + Ribitol [cytosol]. Ribitol transport in via proton symporter, no gene assigned.
- NAD+ + Ribitol <-> H+ + NADH + D-Ribulose in the cytosol. Ribitol dehydrogenase (EC 1.1.1.56), encoded by WP_025606186.1.

Secondary transporters
- H+ [extracellular space] + D-Sorbitol [extracellular space] -> H+ [cytosol] + D-Sorbitol [cytosol]. D sorbitol transport in via proton symport, no gene assigned.

SUC transport
- ATP [cytosol] + H2O [cytosol] + Sucrose [extracellular space] -> ADP [cytosol] + H+ [cytosol] + Phosphate [cytosol] + Sucrose [cytosol]. Sucrose transport in via ABC transport, no gene assigned.

Cofactor and Prosthetic Group Metabolism
- Hydrogen peroxide + Reduced thioredoxin -> 2 H2O + Oxidized thioredoxin in the cytosol. Hydrogen peroxide reductase (thioredoxin) (EC 1.11.1.16), encoded by (WP_025607442.1 and WP_025608598.1) or (WP_025607442.1 and WP_025609263.1).

Aminosugar metabolism
- H2O + UDP-N-acetyl-D-glucosamine -> N-Acetyl-D-mannosamine + H+ + UDP in the cytosol. UDP-N-acetyl-D-glucosamine 2-epimerase (Hydrolysis) (EC 5.1.3.7), encoded by WP_025607602.1.